# Folate transport and metabolism - Pseudomonas mediterranea
KEGG pathway pmed04981
Organism: Pseudomonas mediterranea (Prokaryotes > Bacteria > other Gammaproteobacteria > Pseudomonas)
Genes are placed on KEGG's reference pathway by orthology. The organism may not use every step.
Class: Organismal Systems > Digestive system

Genes:
E3Z27_27040: 5-formyltetrahydrofolate cyclo-ligase [K01934; EC 6.3.3.2]
E3Z27_26800: dihydrofolate reductase [K00287; EC 1.5.1.3]
E3Z27_24300: aminotransferase class I/II-fold pyridoxal phosphate-dependent enzyme [K00600; EC 2.1.2.1]
E3Z27_26055: aminotransferase class I/II-fold pyridoxal phosphate-dependent enzyme [K00600; EC 2.1.2.1]
E3Z27_01125: thymidylate synthase [K00560; EC 2.1.1.45]
metH (E3Z27_10545): methionine synthase [K00548; EC 2.1.1.13]
